7,8-dihydroneopterin triphosphate biosynthesis in Rhizobium oryziradicis

Class: Cofactor biosynthesis. Proteins placed by automatic annotation (unreviewed entries).

Sub-pathway: 7,8-dihydroneopterin triphosphate from GTP
Step 1 of 1: GTP cyclohydrolase I (EC 3.5.4.16). Genes: folE (BJF95_23060, A0A1Q8ZPB9), BJF95_16965 (A0A1Q8ZTT2)
  GTP + H2O = 7,8-dihydroneopterin 3'-triphosphate + formate + H(+) [RHEA:17473]
